MapMan bin: Cellular respiration > tricarboxylic acid cycle > 2-oxoglutarate dehydrogenase complex > component E2
Species: Tarenaya hassleriana
Database: MapMan bin assignment (PLAZA 5.0)
Identifier: 2.3.4.2
Parent bin: Cellular respiration > tricarboxylic acid cycle > 2-oxoglutarate dehydrogenase complex

Genes assigned to this bin (3):
- THA.LOC104818702
- THA.LOC104811617
- THA.LOC104813428
